Pathway: Polycyclic aromatic hydrocarbon degradation - Glutamicibacter sp. ZJUTW
KEGG pathway glu00624
Organism: Glutamicibacter sp. ZJUTW (Prokaryotes > Bacteria > Actinomycetota > Glutamicibacter)
Derived from the reference map by orthology, which does not show that the pathway is active here.
Class: Metabolism > Xenobiotics biodegradation and metabolism

Reactions
  3,4-Dihydroxyphthalate => 3,4-Dihydroxybenzoate. 3,4-Dihydroxyphthalate <=> 3,4-Dihydroxybenzoate + CO2 (R01634, EC 4.1.1.69). Catalysed by 3,4-dihydroxyphthalate decarboxylase: F0M17_17100.
  3,4-Dihydroxybenzoate => 3-Carboxy-cis,cis-muconate. 3,4-Dihydroxybenzoate + Oxygen <=> 3-Carboxy-cis,cis-muconate (R01631, EC 1.13.11.3). Catalysed by protocatechuate 3,4-dioxygenase, alpha subunit: pcaG (F0M17_01895); protocatechuate 3,4-dioxygenase, beta subunit: pcaH (F0M17_01900).
